MapMan bin: Protein translocation > chloroplast > thylakoid membrane SRP insertion system > SRP43-SRP54 transit complex
Species: Brachypodium distachyon
Database: MapMan bin assignment (PLAZA 5.0)
Identifier: 23.1.7.3
Parent bin: Protein translocation > chloroplast > thylakoid membrane SRP insertion system
Child terms with annotated genes: Protein translocation > chloroplast > thylakoid membrane SRP insertion system > SRP43-SRP54 transit complex > component cpSRP43 (1); Protein translocation > chloroplast > thylakoid membrane SRP insertion system > SRP43-SRP54 transit complex > component cpSRP54 (2)

Protein translocation > chloroplast > thylakoid membrane SRP insertion system > SRP43-SRP54 transit complex > component cpSRP43 (1):
- LOC100829674 (probable signal recognition particle 43 kDa protein, chloroplastic)

Protein translocation > chloroplast > thylakoid membrane SRP insertion system > SRP43-SRP54 transit complex > component cpSRP54 (2):
- LOC100842981 (signal recognition particle 54 kDa protein, chloroplastic)
- LOC100827013 (signal recognition particle 54 kDa protein, chloroplastic)
